Cell wall organisation > hemicellulose > arabinogalactan > modification > beta-1,3-galactosidase (GH43)
Selaginella moellendorffii, MapMan bin assignment (PLAZA 5.0)

Identifier: 21.2.5.2.1
Parent bin: Cell wall organisation > hemicellulose > arabinogalactan > modification

Genes assigned to this bin (2):
- SMO203G0154
- SMO228G0195
